Organism: Elaeis guineensis
Source: MapMan bin assignment (PLAZA 5.0)

Exocyst-associated SCD complex (2):
p5.00_sc00057_p0063, p5.00_sc01766_p0001

Regulatory protein (7):
p5.00_sc00002_p0050, p5.00_sc00009_p0196, p5.00_sc00075_p0033, p5.00_sc00119_p0026, p5.00_sc00119_p0027, p5.00_sc00154_p0056, p5.00_sc00259_p0020

Regulatory protein (2):
p5.00_sc00002_p0513, p5.00_sc00231_p0022

MapMan bin: Vesicle trafficking > exocytic trafficking > exocytosis regulation
Identifier: 22.5.2
Parent bin: Vesicle trafficking > exocytic trafficking
Child terms with annotated genes: Vesicle trafficking > exocytic trafficking > exocytosis regulation > Exocyst-associated SCD complex (2); Vesicle trafficking > exocytic trafficking > exocytosis regulation > regulatory protein (SCAMP) (7); Vesicle trafficking > exocytic trafficking > exocytosis regulation > regulatory protein (NERD1) (2)
